(R)-pantothenate biosynthesis in Parapedobacter koreensis

Class: Cofactor biosynthesis. Proteins placed by automatic annotation (unreviewed entries).

Sub-pathway: (R)-pantoate from 3-methyl-2-oxobutanoate
Step 1 of 2: 3-methyl-2-oxobutanoate hydroxymethyltransferase (EC 2.1.2.11). Genes: panB (SAMN05421740_10349, A0A1H7L5H6)
  (6R)-5,10-methylene-5,6,7,8-tetrahydrofolate + 3-methyl-2-oxobutanoate + H2O = 2-dehydropantoate + (6S)-5,6,7,8-tetrahydrofolate [RHEA:11824]

Sub-pathway: beta-alanine from L-aspartate
Step 1 of 1: aspartate 1-decarboxylase (EC 4.1.1.11). Genes: panD (SAMN05421740_101112, A0A1H7F2Z7), panD (SAMN05421740_102400, A0A1H7J0D1)
  L-aspartate + H(+) = beta-alanine + CO2 [RHEA:19497]

Sub-pathway: (R)-pantothenate from (R)-pantoate and beta-alanine
Step 1 of 1: pantoate--beta-alanine ligase (AMP-forming) (EC 6.3.2.1). Genes: panC (SAMN05421740_101111, A0A1H7EXS3)
  (R)-pantoate + beta-alanine + ATP = (R)-pantothenate + AMP + diphosphate + H(+) [RHEA:10912]
